Lipoprotein biosynthesis (signal peptide cleavage) in Paenibacillus dendritiformis C454

Class: Protein modification. Proteins placed by automatic annotation (unreviewed entries).

Other members. Genes: lspA (PDENDC454_05696, H3SC60)
